Ubiquinone and other terpenoid-quinone biosynthesis - Crinalium epipsammum
KEGG pathway cep00130
Organism: Crinalium epipsammum (Prokaryotes > Bacteria > Cyanobacteriota > Crinalium)
Genes are placed on KEGG's reference pathway by orthology. The organism may not use every step.
Class: Metabolism > Metabolism of cofactors and vitamins

Ubiquinone (UQ), also called coenzyme Q, and plastoquinone (PQ) are electron carriers in oxidative phosphorylation and photosynthesis, respectively. The quinoid nucleus of ubiquinone is derived from the shikimate pathway; 4-hydroxybenzoate is directly formed from chorismate in bacteria, while it can be formed from either chorismate or tyrosine in yeast. The following biosynthesis of terpenoid moiety involves reactions of prenylation, decarboxylation, and three hydroxylations alternating with three methylations. The order of these reactions are somewhat different between bacteria and yeast. Phylloquinone (vitamin K1), menaquinone (vitamin K2), and tocopherol (vitamin E) are fat-soluble vitamins. Phylloquinone is a compound present in all photosynthetic plants serving as a cofactor for photosystem I-mediated electron transport. Menaquinone is an obligatory component of the electron-transfer pathway in bacteria.

Phylloquinone biosynthesis, chorismate (+ phytyl-PP) => phylloquinol (module M00932, complete in this genome)
1) Chorismate <=> Isochorismate (R01717, EC 5.4.4.2). Catalysed by menaquinone-specific isochorismate synthase: Cri9333_3865.
2) Isochorismate => 2-Succinyl-5-enolpyruvyl-6-hydroxy-3-cyclohexene-1-carboxylate. Isochorismate + 2-Oxoglutarate <=> 2-Succinyl-5-enolpyruvyl-6-hydroxy-3-cyclohexene-1-carboxylate + CO2 (R08165, EC 2.2.1.9). Catalysed by 2-succinyl-5-enolpyruvyl-6-hydroxy-3-cyclohexene-1-carboxylate synthase: Cri9333_3863.
3) 2-Succinyl-5-enolpyruvyl-6-hydroxy-3-cyclohexene-1-carboxylate => (1R,6R)-6-Hydroxy-2-succinylcyclohexa-2,4-diene-1-carboxylate. 2-Succinyl-5-enolpyruvyl-6-hydroxy-3-cyclohexene-1-carboxylate <=> (1R,6R)-6-Hydroxy-2-succinylcyclohexa-2,4-diene-1-carboxylate + Pyruvate (R08166, EC 4.2.99.20). Catalysed by 2-succinyl-6-hydroxy-2,4-cyclohexadiene-1-carboxylate synthase: Cri9333_3868.
4) (1R,6R)-6-Hydroxy-2-succinylcyclohexa-2,4-diene-1-carboxylate => 2-Succinylbenzoate. 2-Succinylbenzoate + H2O <=> (1R,6R)-6-Hydroxy-2-succinylcyclohexa-2,4-diene-1-carboxylate (R04031, EC 4.2.1.113). Catalysed by o-succinylbenzoate synthase: Cri9333_3869.
5) 2-Succinylbenzoate => 2-Succinylbenzoyl-CoA. ATP + 2-Succinylbenzoate + CoA <=> AMP + Diphosphate + 2-Succinylbenzoyl-CoA (R04030, EC 6.2.1.26). Catalysed by o-succinylbenzoate---CoA ligase: Cri9333_3870.
6) 2-Succinylbenzoyl-CoA <=> 1,4-Dihydroxy-2-naphthoyl-CoA. 2-Succinylbenzoyl-CoA <=> 1,4-Dihydroxy-2-naphthoyl-CoA + H2O (R07263, EC 4.1.3.36). Catalysed by naphthoate synthase: Cri9333_3861.
7) 1,4-Dihydroxy-2-naphthoyl-CoA => 1,4-Dihydroxy-2-naphthoate. 1,4-Dihydroxy-2-naphthoyl-CoA + H2O <=> 1,4-Dihydroxy-2-naphthoate + CoA (R07262, EC 3.1.2.28). Catalysed by 1,4-dihydroxy-2-naphthoyl-CoA hydrolase: Cri9333_3871.
8) 1,4-Dihydroxy-2-naphthoate => 2-Carboxy-1,4-naphthoquinone. Reaction R12254. No gene is listed for this step.
9) 2-Carboxy-1,4-naphthoquinone + Phytyl diphosphate => 2-Phytyl-1,4-naphthoquinone. Phytyl diphosphate + 2-Carboxy-1,4-naphthoquinone <=> 2-Phytyl-1,4-naphthoquinone + Diphosphate + CO2 (R12255, EC 2.5.1.130). Catalysed by 2-carboxy-1,4-naphthoquinone phytyltransferase: Cri9333_3866.
10) 2-Phytyl-1,4-naphthoquinone => Demethylphylloquinol. 2-Phytyl-1,4-naphthoquinone + NADPH + H+ <=> Demethylphylloquinol + NADP+ (R11061, EC 1.6.5.12). Catalysed by demethylphylloquinone reductase: Cri9333_2861.
11) Demethylphylloquinol => Phylloquinol. Demethylphylloquinol + S-Adenosyl-L-methionine <=> Phylloquinol + S-Adenosyl-L-homocysteine (R04994, EC 2.1.1.329). Catalysed by demethylphylloquinol methyltransferase: Cri9333_3867.

Tocopherol/tocotorienol biosynthesis, homogentisate + phytyl/geranylgeranyl-PP => tocopherol/tocotorienol (module M00112, partly present)
1) Phytyl diphosphate + Homogentisate => 2-Methyl-6-phytylquinol. Phytyl diphosphate + Homogentisate <=> 2-Methyl-6-phytylquinol + Diphosphate + CO2 (R07500, EC 2.5.1.115). Catalysed by homogentisate phytyltransferase / homogentisate geranylgeranyltransferase: Cri9333_1618.
2) 2-Methyl-6-phytylquinol => 2,3-Dimethyl-5-phytylquinol. Reaction R07501. No gene is listed for this step.
3) 2,3-Dimethyl-5-phytylquinol <=> gamma-Tocopherol (R07502, EC 5.5.1.24). Catalysed by tocopherol cyclase: Cri9333_2174.
4) gamma-Tocopherol => alpha-Tocopherol. S-Adenosyl-L-methionine + gamma-Tocopherol <=> S-Adenosyl-L-homocysteine + alpha-Tocopherol (R07236, EC 2.1.1.95). Catalysed by tocopherol O-methyltransferase: Cri9333_1617.
5) From the product of step 1: 2-Methyl-6-phytylquinol <=> delta-Tocopherol (R07503, EC 5.5.1.24). Catalysed by tocopherol cyclase: Cri9333_2174.
6) delta-Tocopherol => beta-Tocopherol. delta-Tocopherol + S-Adenosyl-L-methionine <=> beta-Tocopherol + S-Adenosyl-L-homocysteine (R07504, EC 2.1.1.95). Catalysed by tocopherol O-methyltransferase: Cri9333_1617.
7) From the substrate of step 1: Geranylgeranyl diphosphate + Homogentisate => 6-Geranylgeranyl-2-methylbenzene-1,4-diol. Geranylgeranyl diphosphate + Homogentisate <=> Diphosphate + 6-Geranylgeranyl-2-methylbenzene-1,4-diol + CO2 (R10708, EC 2.5.1.116). Catalysed by homogentisate phytyltransferase / homogentisate geranylgeranyltransferase: Cri9333_1618.
8) 6-Geranylgeranyl-2-methylbenzene-1,4-diol => 6-Geranylgeranyl-2,3-dimethylbenzene-1,4-diol. Reaction R10710. No gene is listed for this step.
9) 6-Geranylgeranyl-2,3-dimethylbenzene-1,4-diol => gamma-Tocotrienol. gamma-Tocotrienol <=> 6-Geranylgeranyl-2,3-dimethylbenzene-1,4-diol (R10624, EC 5.5.1.24). Catalysed by tocopherol cyclase: Cri9333_2174.
10) gamma-Tocotrienol => alpha-Tocotrienol. S-Adenosyl-L-methionine + gamma-Tocotrienol <=> S-Adenosyl-L-homocysteine + alpha-Tocotrienol (R10491, EC 2.1.1.95). Catalysed by tocopherol O-methyltransferase: Cri9333_1617.
11) From the product of step 7: 6-Geranylgeranyl-2-methylbenzene-1,4-diol => delta-Tocotrienol. delta-Tocotrienol <=> 6-Geranylgeranyl-2-methylbenzene-1,4-diol (R10623, EC 5.5.1.24). Catalysed by tocopherol cyclase: Cri9333_2174.
12) delta-Tocotrienol => beta-Tocotrienol. S-Adenosyl-L-methionine + delta-Tocotrienol <=> S-Adenosyl-L-homocysteine + beta-Tocotrienol (R10492, EC 2.1.1.95). Catalysed by tocopherol O-methyltransferase: Cri9333_1617.

Further reactions
- 4-Hydroxybenzoate + all-trans-Polyprenyl diphosphate => 4-Hydroxy-3-polyprenylbenzoate. all-trans-Polyprenyl diphosphate + 4-Hydroxybenzoate <=> 4-Hydroxy-3-polyprenylbenzoate + Diphosphate (R05000, EC 2.5.1.39). Catalysed by 4-hydroxybenzoate polyprenyltransferase: Cri9333_1303.
- Chorismate <=> 4-Hydroxybenzoate. 4-Hydroxybenzoate + Pyruvate <=> Chorismate (R01302, EC 4.1.3.40). Catalysed by chorismate lyase: Cri9333_2483.
- 4-Hydroxy-3-polyprenylbenzoate => 2-Polyprenylphenol. 2-Polyprenylphenol + CO2 <=> 4-Hydroxy-3-polyprenylbenzoate (R04985, EC 4.1.1.98). Catalysed by 4-hydroxy-3-polyprenylbenzoate decarboxylase: Cri9333_1236; flavin prenyltransferase: Cri9333_2834.
- 2-Polyprenyl-6-methoxyphenol => 2-Methoxy-6-all-trans-polyprenyl-1,4-benzoquinol. 2-Polyprenyl-6-methoxyphenol + Oxygen <=> 2-Methoxy-6-all-trans-polyprenyl-1,4-benzoquinol + H2O (R12658, EC 1.14.13.-). Catalysed by 2-octaprenyl-6-methoxyphenol hydroxylase: Cri9333_3703.
- 6-Amino-6-deoxyfutalosine => Futalosine. 6-Amino-6-deoxyfutalosine + H2O <=> Futalosine + Ammonia (R10695, EC 3.5.4.40). Catalysed by aminodeoxyfutalosine deaminase: Cri9333_3174.
- 3-(4-Hydroxyphenyl)pyruvate => Homogentisate. 3-(4-Hydroxyphenyl)pyruvate + Oxygen <=> Homogentisate + CO2 (R02521, EC 1.13.11.27). Catalysed by 4-hydroxyphenylpyruvate dioxygenase: Cri9333_2156.
- 2-Polyprenyl-6-methoxyphenol + Oxygen <=> 2-Polyprenyl-6-methoxy-1,4-benzoquinone + H2O (R08773, EC 1.14.13.-). Catalysed by 2-octaprenyl-6-methoxyphenol hydroxylase: Cri9333_3703.

Compounds on the reference map, across all species
L-Tyrosine; 4-Hydroxybenzoate; p-Coumaroyl-CoA; Chorismate; Geranyl diphosphate; Geranylgeranyl diphosphate; Ubiquinol; trans-Cinnamate; Homogentisate; 4-Coumarate; Menaquinone; Isochorismate; 3-(4-Hydroxyphenyl)pyruvate; Phylloquinone; alpha-Tocopherol; gamma-Tocopherol; 2-Succinylbenzoate; 4-Hydroxybenzoyl-CoA; 2-Succinylbenzoyl-CoA; Phylloquinol; 1,4-Dihydroxy-2-naphthoate; (R)-3-(4-Hydroxyphenyl)lactate; 4-(beta-D-Glucosyloxy)benzoate; all-trans-Nonaprenyl diphosphate; Phytyl diphosphate; 2-Polyprenylphenol; (1R,6R)-6-Hydroxy-2-succinylcyclohexa-2,4-diene-1-carboxylate; Menaquinol; all-trans-Polyprenyl diphosphate; 4-Hydroxy-3-polyprenylbenzoate; Vitamin K1 epoxide; Spirodilactone; Geranylhydroquinone; 2-Phytyl-1,4-naphthoquinone; delta-Tocopherol; beta-Tocopherol; alpha-Tocotrienol; beta-Tocotrienol; gamma-Tocotrienol; delta-Tocotrienol; 1,4-Dihydroxy-2-naphthoyl-CoA; 2-Methyl-6-phytylquinol; 2,3-Dimethyl-5-phytylquinol; 2-Succinyl-5-enolpyruvyl-6-hydroxy-3-cyclohexene-1-carboxylate; Plastoquinol-9; Futalosine; Dehypoxanthine futalosine; Cyclic dehypoxanthine futalosine; 1,4-Dihydroxy-6-naphthoate; Shikonin; 2-Polyprenyl-6-hydroxyphenol; 2-Polyprenyl-6-methoxyphenol; 3,4-Dihydroxy-5-polyprenylbenzoate; 3-Methoxy-4-hydroxy-5-polyprenylbenzoate; 2-Methyl-6-solanyl-1,4-benzoquinol; Geranyl-hydroxybenzoate; 3''-Hydroxy-geranylhydroquinone; Deoxyshikonin; Dihydroechinofuran; Dihydroshikonofuran; Demethylmenaquinol; 2-Methoxy-6-all-trans-polyprenyl-1,4-benzoquinol; 5-Methoxy-2-methyl-3-(all-trans-polyprenyl)benzene-1,4-diol; 2,3-Epoxymenaquinone; 6-Geranylgeranyl-2-methylbenzene-1,4-diol; 6-Geranylgeranyl-2,3-dimethylbenzene-1,4-diol; 3-[(1-Carboxyvinyl)oxy]benzoate; 6-Amino-6-deoxyfutalosine; Demethylphylloquinol; 3-Demethylubiquinol; 2-Carboxy-1,4-naphthoquinone

Modules complete in this genome
- Phylloquinone biosynthesis, chorismate (+ phytyl-PP) => phylloquinol (M00932)

Related pathways
- Oxidative phosphorylation; Phenylalanine, tyrosine and tryptophan biosynthesis; Terpenoid backbone biosynthesis
